Organism: Desulfosporosinus metallidurans. Proteins placed by automatic annotation (unreviewed entries).

Sub-pathway: L-threonine from L-aspartate
Step 1 of 5: aspartate kinase (EC 2.7.2.4). Genes: DSOL_4747 (A0A1Q8QI22)
  L-aspartate + ATP = 4-phospho-L-aspartate + ADP [RHEA:23776]
Step 2 of 5: aspartate-semialdehyde dehydrogenase (EC 1.2.1.11). Genes: asd (DSOL_4748, A0A1Q8QI54)
  L-aspartate 4-semialdehyde + phosphate + NADP(+) = 4-phospho-L-aspartate + NADPH + H(+) [RHEA:24284]
Step 3 of 5: homoserine dehydrogenase (EC 1.1.1.3). Genes: DSOL_1209 (A0A1Q8QZI2)
  L-homoserine + NADP(+) = L-aspartate 4-semialdehyde + NADPH + H(+) [RHEA:15761]
Step 4 of 5: homoserine kinase (EC 2.7.1.39). Genes: thrB (DSOL_1210, A0A1Q8QZJ2)
  L-homoserine + ATP = O-phospho-L-homoserine + ADP + H(+) [RHEA:13985]
Step 5 of 5: threonine synthase (EC 4.2.3.1). Genes: DSOL_1459 (A0A1Q8QZB2)
  O-phospho-L-homoserine + H2O = L-threonine + phosphate [RHEA:10840]

Pathway: L-threonine biosynthesis (amino-acid biosynthesis) in Desulfosporosinus metallidurans.
